Medicarpin biosynthesis

Organism: Panicum hallii var. hallii ("HAL2")
Source: Plant Reactome R-PHH-1119453; GO: flavonoid phytoalexin biosynthetic process (GO:0009716)

Inferred computationally, by protein orthology, from the curated rice pathway; names of forms and residue numbers follow that pathway's proteins.

Parent pathway: Secondary metabolism

Steps:

(1) 2-hydroxyformononetin+NADPH->(-)-vestitone+NADP+
Reaction: 2-hydroxyformononetin + NADPH + H+ -> (-)-vestitone + NADP+
Compartment: cytosol
Catalyst: Homologues of isoflavone reductase homolog IRL (LOC_OS01G01650.1), 2'-hydroxyisoflavone reductase activity (EC 1.3.1.45)
Where:
  Homologues of isoflavone reductase homolog IRL (LOC_OS01G01650.1) = any of GQ55_5G445900, GQ55_5G445800, GQ55_5G446000, GQ55_6G199400, GQ55_6G199300, GQ55_6G199200

Participating genes (6): GQ55_5G445800, GQ55_5G445900, GQ55_5G446000, GQ55_6G199200, GQ55_6G199300, GQ55_6G199400